1977869.3 (emmamglass/ProbioticsAndWomensHealth): Vitamin B6 metabolism
Organism: Vagococcus vulneris
8 reactions and 10 genes.
The model file names no subsystems; reactions are grouped by the subsystem or pathway that their identifiers have in BiGG, VMH, KEGG or MetaCyc, so a group may be only a fragment of its pathway.
Gene identifiers with a prefix, such as bur:Bcep18194_B2855, appear to be sequence matches in KEGG and can belong to other species.

- Pyridoxol + NADP <-> Pyridoxal + NADPH + H+ in the cytosol. PYRIDOXINE-4-DEHYDROGENASE-RXN (EC 1.1.1.65), encoded by bur:Bcep18194_B2855 or gma:AciX8_3493 or chih:GWR21_15345 or rle:RL3415.
- ATP + Pyridoxal <-> Pyridoxal phosphate + ADP + H+ in the cytosol. Rxnbwi-11.D (EC 2.7.1.35), encoded by vpi:BW732_08795 or vte:BHY08_08640 or vcp:H9L18_06030.
- 4-(Phosphonooxy)-threonine + 2-Oxoglutarate <-> 2-Oxo-3-hydroxy-4-phosphobutanoate + L-Glutamate in the cytosol. O-Phospho-4-hydroxy-L-threonine:2-oxoglutarate aminotransferase (EC 2.6.1.52), encoded by cdj:BFC22_03880.
- ATP + Pyridoxol <-> Pyridoxine phosphate + ADP + H+ in the cytosol. 2.7.1.35 (Plastidal) (EC 2.7.1.-), encoded by vpi:BW732_08795 or vte:BHY08_08640 or vcp:H9L18_06030.
- PM + ATP <-> Pyridoxamine phosphate + ADP + H+ in the cytosol. 2.7.1.35 (Plastidal), encoded by vpi:BW732_08795 or vte:BHY08_08640 or vcp:H9L18_06030.
- NAD + 4-(Phosphonooxy)-threonine <-> 2-Amino-3-oxo-4-phosphonooxybutyrate + NADH + H+ in the cytosol. NAD-dependent threonine 4-phosphate dehydrogenase (EC 1.1.1.262), encoded by rhj:HZY79_12550.
- H+ + 2-Amino-3-oxo-4-phosphonooxybutyrate -> 3-Amino-2-oxopropyl phosphate + CO2 in the cytosol. rxn05116, encoded by rhj:HZY79_12550.
- H2O + 4-(Phosphonooxy)-threonine -> 4-Hydroxy-L-threonine + Phosphate in the cytosol. O-Phospho-4-hydroxy-L-threonine phospho-lyase (adding water) (EC 4.2.3.1), encoded by vpi:BW732_09130.

Genes: bur:Bcep18194_B2855, gma:AciX8_3493, chih:GWR21_15345, rle:RL3415, cdj:BFC22_03880, vpi:BW732_08795, vte:BHY08_08640, vcp:H9L18_06030, rhj:HZY79_12550, vpi:BW732_09130